698956.3 (emmamglass/bacterialvaginosis_interactions): Metabolism of xenobiotics by cytochrome P450
Organism: Gardnerella lacydonensis
20 reactions and 2 genes.
The model file names no subsystems; reactions are grouped by the subsystem or pathway that their identifiers have in BiGG, VMH, KEGG or MetaCyc, so a group may be only a fragment of its pathway.
Gene identifiers with a prefix, such as abs:AZOBR_p1130155, appear to be sequence matches in KEGG and can belong to other species.

1. glutathione-S-transferase (rxn16246_c), EC 2.5.1.18
   2,3-Epoxyaflatoxin B1 + GSH ⇌ Aflatoxin B1exo-8,9-epoxide-GSH  (cytosol)
   Genes: abs:AZOBR_p1130155

2. 1,1-Dichloroethylene-Epoxide:Glutathione S-(Chloroepoxyethyl)Transferase [2-(S-Glutathionyl)Acetyl-Chloride-Forming] (rxn04895_c), EC 2.5.1.18
   2,2-Dichlorooxirane + GSH ⇌ 2-(S-Glutathionyl)acetyl chloride + Cl- + H+  (cytosol)
   Genes: abs:AZOBR_p1130155

3. Trichloroethene:Glutathione S-(1,2-Dichlorovinyl)Transferase (rxn04903_c), EC 2.5.1.18
   TCE + GSH ⇌ DCVG + H+ + Cl-  (cytosol)
   Genes: abs:AZOBR_p1130155

4. 2-(S-Glutathionyl)Acetyl-Chloride:Glutathione 2-(S-Glutathionyl)Acetyltransferase (rxn07181_c), EC 2.5.1.18
   GSH + 2-(S-Glutathionyl)acetyl chloride ⇌ 2-(S-Glutathionyl)acetyl glutathione + H+ + Cl-  (cytosol)
   Genes: abs:AZOBR_p1130155

5. Chloroacetyl-Chloride:Glutathione S-Chloroacetyltransferase (rxn04896_c), EC 2.5.1.18
   Chloroacetyl chloride + GSH ⇌ S-(2-Chloroacetyl)glutathione + H+ + Cl-  (cytosol)
   Genes: abs:AZOBR_p1130155

6. 1-Nitro-5-Hydroxy-6-Glutathionyl-5,6-Dihydronaphthalene Glutathione-Lyase (Epoxide-Forming) (rxn04832_c), EC 2.5.1.18
   1-Nitronaphthalene-5,6-oxide + GSH ⇌ 1-Nitro-5-hydroxy-6-glutathionyl-5,6-dihydronaphthalene  (cytosol)
   Genes: abs:AZOBR_p1130155

7. 1-Nitro-7-Hydroxy-8-Glutathionyl-7,8-Dihydronaphthalene Glutathione-Lyase (Epoxide-Forming) (rxn04830_c), EC 2.5.1.18
   1-Nitronaphthalene-7,8-oxide + GSH ⇌ 1-Nitro-7-hydroxy-8-glutathionyl-7,8-dihydronaphthalene  (cytosol)
   Genes: abs:AZOBR_p1130155

8. 2,3-Dihydro-2-S-Glutathionyl-3-Hydroxy Bromobenzene Glutathione-Lyase (Epoxide-Forming) (rxn04873_c), EC 2.5.1.18
   Bromobenzene-2,3-oxide + GSH ⇌ 2,3-Dihydro-2-S-glutathionyl-3-hydroxy bromobenzene  (cytosol)
   Genes: abs:AZOBR_p1130155

9. 7,8-dihydro-7-hydroxy-8-S-glutathionyl-benzo[a]pyrene hydrolase (rxn15652_c), EC 2.5.1.18
   Benzo[a]pyrene-cis-7,8-dihydrodiol + GSH ⇌ 7,8-Dihydro-7-hydroxy-8-S-glutathionyl-benzo[a]pyrene + H2O  (cytosol)
   Genes: abs:AZOBR_p1130155

10. (1S)-Hydroxy-(2S)-Glutathionyl-1,2-Dihydronaphthalene Glutathione-Lyase (Epoxide-Forming) (rxn04811_c), EC 2.5.1.18
   (1S,2R)-Naphthalene epoxide + GSH ⇌ (1S)-Hydroxy-(2S)-glutathionyl-1,2-dihydronaphthalene  (cytosol)
   Genes: abs:AZOBR_p1130155

11. S-(2,2-Dichloro-1-Hydroxy)Ethyl-Glutathione 2,2-Dichloroacetaldehyde-Lyase (Glutathione-Forming) (rxn04894_c), EC 2.5.1.18
   2,2-Dichloroacetaldehyde + GSH ⇌ S-(2,2-Dichloro-1-hydroxy)ethyl glutathione  (cytosol)
   Genes: abs:AZOBR_p1130155

12. 4,5-Dihydro-4-Hydroxy-5-S-Glutathionyl-Benzo[A]Pyrene Glutathione-Lyase (Epoxide-Forming) (rxn04886_c), EC 2.5.1.18
   Benzo[a]pyrene-4,5-oxide + GSH ⇌ 4,5-Dihydro-4-hydroxy-5-S-glutathionyl-benzo[a]pyrene  (cytosol)
   Genes: abs:AZOBR_p1130155

13. 2-Bromoacetaldehyde:Glutathione S-(Formylmethyl)Transferase (rxn31883_c), EC 2.5.1.18
   2-Bromoacetaldehyde + GSH ⇌ HBr + S-(Formylmethyl)glutathione + H+  (cytosol)
   Genes: abs:AZOBR_p1130155

14. 1,2-Dibromoethane:Glutathione Ethylenetransferase (rxn32152_c), EC 2.5.1.18
   1,2-Dibromoethane + GSH ⇌ Glutathione episulfonium ion + H+ + 2 HBr  (cytosol)
   Genes: abs:AZOBR_p1130155

15. (1R)-Glutathionyl-(2R)-Hydroxy-1,2-Dihydronaphthalene Glutathione-Lyase (Epoxide-Forming) (rxn04810_c), EC 2.5.1.18
   GSH + (1S,2R)-Naphthalene epoxide ⇌ (1R)-Glutathionyl-(2R)-hydroxy-1,2-dihydronaphthalene  (cytosol)
   Genes: abs:AZOBR_p1130155

16. 3,4-Dihydro-3-Hydroxy-4-S-Glutathionyl Bromobenzene Glutathione-Lyase (Epoxide-Forming) (rxn04872_c), EC 2.5.1.18
   Bromobenzene-3,4-oxide + GSH ⇌ 3,4-Dihydro-3-hydroxy-4-S-glutathionyl bromobenzene  (cytosol)
   Genes: abs:AZOBR_p1130155

17. 1-Nitro-5-Glutathionyl-6-Hydroxy-5,6-Dihydronaphthalene Glutathione-Lyase (Epoxide-Forming) (rxn04833_c), EC 2.5.1.18
   GSH + 1-Nitronaphthalene-5,6-oxide ⇌ 1-Nitro-5-glutathionyl-6-hydroxy-5,6-dihydronaphthalene  (cytosol)
   Genes: abs:AZOBR_p1130155

18. (1R)-Hydroxy-(2R)-Glutathionyl-1,2-Dihydronaphthalene Glutathione-Lyase (Epoxide-Forming) (rxn04809_c), EC 2.5.1.18
   (1R,2S)-Naphthalene epoxide + GSH ⇌ (1R)-Hydroxy-(2R)-glutathionyl-1,2-dihydronaphthalene  (cytosol)
   Genes: abs:AZOBR_p1130155

19. 1-Nitro-7-Glutathionyl-8-Hydroxy-7,8-Dihydronaphthalene Glutathione-Lyase (Epoxide-Forming) (rxn04831_c), EC 2.5.1.18
   GSH + 1-Nitronaphthalene-7,8-oxide ⇌ 1-Nitro-7-glutathionyl-8-hydroxy-7,8-dihydronaphthalene  (cytosol)
   Genes: abs:AZOBR_p1130155

20. Trichloroethanol:NAD+ oxidoreductase (rxn32682_c), EC 1.1.1.1
   Chloral hydrate + NADH + H+ ⇌ Trichloroethanol + H2O + NAD  (cytosol)
   Genes: gvg:HMPREF0421_20841